Organism: Natronincola ferrireducens. Proteins placed by automatic annotation (unreviewed entries).

Sub-pathway: D-glyceraldehyde 3-phosphate and glycerone phosphate from D-tagatose 6-phosphate
Step 1 of 2: tagatose-6-phosphate kinase (EC 2.7.1.144). Genes: SAMN05660472_00149 (A0A1G8XAN3), rbsK (SAMN05660472_02479, A0A1G9GT17)
  D-tagatofuranose 6-phosphate + ATP = D-tagatofuranose 1,6-bisphosphate + ADP + H(+) [RHEA:12420]

Pathway: D-tagatose 6-phosphate degradation (carbohydrate metabolism) in Natronincola ferrireducens.
